Lysine biosynthesis in Telluria mixta ACM 1762

Genome GCF_029223865.1 (Betaproteobacteria); 11 of 12 orthologous groups present.

- MetL1, Aspartate kinase (COG0527; EC 2.7.2.4): P0M04_RS30745 (WP_258849907.1, 415 aa)
- Asd, Aspartate-semialdehyde dehydrogenase (COG0136; EC 1.2.1.11): P0M04_RS16645 (WP_259452893.1, 374 aa)
- DapA, 4-hydroxy-tetrahydrodipicolinate synthase (COG0329; EC 4.3.3.7): P0M04_RS16175 (WP_259451549.1, 298 aa), P0M04_RS19895 (WP_259447383.1, 303 aa), P0M04_RS23365 (WP_259449390.1, 301 aa), P0M04_RS23970 (WP_259449277.1, 303 aa)
- DapB, 4-hydroxy-tetrahydrodipicolinate reductase (COG0289; EC 1.17.1.8): P0M04_RS11295 (WP_259450578.1, 269 aa)
- DapD, Tetrahydrodipicolinate N-succinyltransferase (COG2171; EC 2.3.1.117): P0M04_RS18665 (WP_259447594.1, 274 aa)
- AbgB, N-acetyldiaminopimelate deacetylase (COG1473; EC 3.5.1.47): P0M04_RS10730 (WP_259450474.1, 404 aa), P0M04_RS16070 (WP_259451566.1, 441 aa), P0M04_RS24970 (WP_259452309.1, 419 aa)
- DapF, Diaminopimelate epimerase (COG0253; EC 5.1.1.7): P0M04_RS07795 (WP_259448332.1, 287 aa)
- LysA, Diaminopimelate decarboxylase (COG0019; EC 4.1.1.20): P0M04_RS06920 (WP_259448206.1, 424 aa), P0M04_RS08245 (WP_259448408.1, 414 aa)
- ARO8, 2-aminoadipate aminotransferase (COG1167; EC 2.6.1.39): P0M04_RS02945 (WP_259448837.1, 483 aa), P0M04_RS03615 (WP_259448715.1, 461 aa), P0M04_RS05980 (WP_259448036.1, 480 aa), P0M04_RS06310 (WP_259448099.1, 493 aa), P0M04_RS06665 (WP_259448160.1, 478 aa), P0M04_RS18710 (WP_259447585.1, 397 aa), P0M04_RS18725 (WP_259447583.1, 477 aa), P0M04_RS21895 (WP_259447020.1, 466 aa), P0M04_RS23085 (WP_259449444.1, 490 aa), P0M04_RS29845 (WP_259450173.1, 470 aa), P0M04_RS31715 (WP_259452522.1, 469 aa)
- LysX, LysW-2-aminoadipate ligase (COG0189; EC 6.3.2.43): P0M04_RS04740 (WP_259448521.1, 315 aa), P0M04_RS19195 (WP_259447508.1, 401 aa)
- Lys2b, 2-aminoadipate reductase (COG3320; EC 1.2.1.31): P0M04_RS24390 (WP_259449196.1, 534 aa)
Not found in this genome: Saccharopine reductase (COG1748)
